L-phenylalanine biosynthesis in Edaphosphingomonas laterariae

Class: Amino-acid biosynthesis. Proteins placed by automatic annotation (unreviewed entries).

Sub-pathway: phenylpyruvate from prephenate
Step 1 of 1: prephenate dehydratase (EC 4.2.1.51). Genes: SAMN06295912_104172 (A0A239DN92)
  prephenate + H(+) = 3-phenylpyruvate + CO2 + H2O [RHEA:21648]
